Organism: Nitrosomonas aestuarii. Proteins placed by automatic annotation (unreviewed entries).

Sub-pathway: L-cysteine from L-serine
Step 2 of 2: cysteine synthase (EC 2.5.1.47). Genes: SAMN05216302_100524 (A0A1I3Z044)
  O-acetyl-L-serine + hydrogen sulfide = L-cysteine + acetate [RHEA:14829]

Pathway: L-cysteine biosynthesis (amino-acid biosynthesis) in Nitrosomonas aestuarii.
